Pathway: Fc epsilon RI signaling pathway - Macaca fascicularis (crab-eating macaque)
KEGG pathway mcf04664
Organism: Macaca fascicularis (crab-eating macaque) (Eukaryotes > Animals > Mammals > Primates)
Genes are placed on KEGG's reference pathway by orthology. The organism may not use every step.
Class: Organismal Systems > Immune system

Fc epsilon RI-mediated signaling pathways in mast cells are initiated by the interaction of antigen (Ag) with IgE bound to the extracellular domain of the alpha chain of Fc epsilon RI. The activation pathways are regulated both positively and negatively by the interactions of numerous signaling molecules. Mast cells that are thus activated release preformed granules which contain biogenic amines (especially histamines) and proteoglycans (especially heparin). The activation of phospholipase A2 causes the release of membrane lipids followed by development of lipid mediators such as leukotrienes (LTC4, LTD4 and LTE4) and prostaglandins (especially PDG2). There is also secretion of cytokines, the most important of which are TNF-alpha, IL-4 and IL-5. These mediators and cytokines contribute to inflammatory responses.

[Interactions and regulation (reference wiring, genes placed by orthology)]
- 102118733 [IGH] group (102118733 [IGH], 102122532 [IGH], 102124047 [IGH], 102124737 [IGH], 102125506 [IGH], 102127638 [IGH], 102128954 [IGH], 102129333 [IGH], 102132406 [IGH], 102135686 [IGH], 102136084 [IGH], 102136483 [IGH], 102136874 [IGH], 102137633 [IGH], 102139130 [IGH], 102140263 [IGH], 102141453 [IGH], 107128638 [IGH], 107130290 [IGH], 123574606 [IGH], 135971582 [IGH]) activates the complex of MS4A2 + FCER1A + FCER1G.
- INPP5D inhibits Phosphatidylinositol-3,4,5-trisphosphate.
- Phosphatidylinositol-3,4,5-trisphosphate binds PLCG1/PLCG2.
- PLCG1/PLCG2 activates D-myo-Inositol 1,4,5-trisphosphate.
- LYN activates MS4A2, FCER1G, BTK and SYK by phosphorylation.
- LYN inhibits FYN.
- BTK activates PLCG1/PLCG2 by phosphorylation.
- FYN activates GAB2 by phosphorylation.
- GAB2 activates PIK3CA group (PIK3CA, PIK3CB, PIK3CD, PIK3R1, PIK3R2, PIK3R3).
- PIK3CA group activates PDPK1 and RAC1 group (RAC1, RAC2, RAC3, 102134837 [RAC1]).
- PDPK1 activates AKT2/AKT1/AKT3.
- RAC1 group activates MAP2K4/MAP2K7 and MAP2K3/MAP2K6.
- MAP2K3/MAP2K6 activates MAPK12 group (MAPK12, MAPK13, MAPK14, MAPK11).
- MAP2K4/MAP2K7 activates MAPK9/MAPK10/MAPK8.
- SYK activates PLCG1/PLCG2, PIK3CA group, LCP2, VAV3/VAV1/VAV2 and LAT by phosphorylation.
- SYK activates GAB2.
- SYK binds FCER1G.
- LCP2 activates PLCG1/PLCG2 and VAV3/VAV1/VAV2.
- VAV3/VAV1/VAV2 activates RAC1 group.
- LAT activates GRB2.
- GRB2 activates SOS1/SOS2.
- SOS1/SOS2 activates HRAS/KRAS/NRAS.
- HRAS/KRAS/NRAS activates RAF1.
- RAF1 activates MAP2K1/MAP2K2.
- MAP2K1/MAP2K2 activates MAPK3/MAPK1 by phosphorylation.
- MAPK3/MAPK1 activates PLA2G4A group (PLA2G4A, PLA2G4E, PLA2G4D, PLA2G4F, 102142596 [PLA2G4], 102143026 [PLA2G4]).
- PLA2G4A group activates Arachidonate.
- 102118733 [IGH] group activates the complex of FCER1G + MS4A2 + FCER1A.

[Genes]
- ALOX5 (102132853): polyunsaturated fatty acid 5-lipoxygenase [K00461; EC 1.13.11.34]
- PIK3CA (102122725): phosphatidylinositol 4,5-bisphosphate 3-kinase catalytic subunit alpha isoform isoform X1 [K00922; EC 2.7.1.153]
- PIK3CB (102142026): phosphatidylinositol 4,5-bisphosphate 3-kinase catalytic subunit beta isoform [K00922; EC 2.7.1.153]
- PIK3CD (102143464): phosphatidylinositol 4,5-bisphosphate 3-kinase catalytic subunit delta isoform isoform X1 [K00922; EC 2.7.1.153]
- PLCG1 (102138726): 1-phosphatidylinositol 4,5-bisphosphate phosphodiesterase gamma-1 isoform X1 [K01116; EC 3.1.4.11]
- PIK3R1 (101866246): phosphatidylinositol 3-kinase regulatory subunit alpha isoform X2 [K02649]
- PIK3R2 (102124804): phosphatidylinositol 3-kinase regulatory subunit beta [K02649]
- PIK3R3 (102137291): phosphatidylinositol 3-kinase regulatory subunit gamma isoform X1 [K02649]
- PRKCA (102135875): protein kinase C alpha type isoform X2 [K02677; EC 2.7.11.13]
- HRAS (102118744): GTPase HRas [K02833]
- INPP5D (102134197): phosphatidylinositol 3,4,5-trisphosphate 5-phosphatase 1 isoform X1 [K03084; EC 3.1.3.86]
- SOS1 (102135079): son of sevenless homolog 1 isoform X1 [K03099]
- SOS2 (102138313): son of sevenless homolog 2 isoform X1 [K03099]
- TNF (102139631): tumor necrosis factor [K03156]
- GRB2 (102118276): growth factor receptor-bound protein 2 isoform X1 [K04364]
- RAF1 (102125312): RAF proto-oncogene serine/threonine-protein kinase isoform X1 [K04366; EC 2.7.11.1]
- MAP2K1 (102141214): dual specificity mitogen-activated protein kinase kinase 1 isoform X1 [K04368; EC 2.7.12.2]
- MAP2K2 (102140855): dual specificity mitogen-activated protein kinase kinase 2 isoform X1 [K04369; EC 2.7.12.2]
- MAPK3 (102116996): mitogen-activated protein kinase 3 isoform X1 [K04371; EC 2.7.11.24]
- MAPK1 (102145011): mitogen-activated protein kinase 1 [K04371; EC 2.7.11.24]
- RAC1 (101866593): ras-related C3 botulinum toxin substrate 1 isoform X2 [K04392]
- 102134837: ras-related C3 botulinum toxin substrate 1-like [K04392]
- MAP2K4 (102125035): dual specificity mitogen-activated protein kinase kinase 4 isoform X1 [K04430; EC 2.7.12.2]
- MAP2K7 (102126975): dual specificity mitogen-activated protein kinase kinase 7 isoform X2 [K04431; EC 2.7.12.2]
- MAP2K3 (102116823): dual specificity mitogen-activated protein kinase kinase 3 isoform X1 [K04432; EC 2.7.12.2]
- MAP2K6 (101925060): dual specificity mitogen-activated protein kinase kinase 6 isoform X4 [K04433; EC 2.7.12.2]
- MAPK9 (102118497): mitogen-activated protein kinase 9 isoform X1 [K04440; EC 2.7.11.24]
- MAPK10 (102121272): mitogen-activated protein kinase 10 isoform X1 [K04440; EC 2.7.11.24]
- MAPK8 (102126339): mitogen-activated protein kinase 8 isoform X2 [K04440; EC 2.7.11.24]
- MAPK12 (101867305): mitogen-activated protein kinase 12 isoform X1 [K04441; EC 2.7.11.24]
- MAPK13 (101867352): mitogen-activated protein kinase 13 isoform X2 [K04441; EC 2.7.11.24]
- MAPK14 (101926770): mitogen-activated protein kinase 14 isoform X3 [K04441; EC 2.7.11.24]
- MAPK11 (102134421): mitogen-activated protein kinase 11 isoform X1 [K04441; EC 2.7.11.24]
- AKT2 (102132744): RAC-beta serine/threonine-protein kinase isoform X1 [K04456; EC 2.7.11.1]
- AKT1 (102142406): RAC-alpha serine/threonine-protein kinase [K04456; EC 2.7.11.1]
- AKT3 (102144461): RAC-gamma serine/threonine-protein kinase isoform X4 [K04456; EC 2.7.11.1]
- IL3 (102118362): interleukin-3 [K04736]
- CSF2 (102118747): granulocyte-macrophage colony-stimulating factor isoform X1 [K05427]
- IL5 (102125522): interleukin-5 [K05428]
- IL4 (107130068): interleukin-4 [K05430]
- IL13 (102125887): interleukin-13 [K05435]
- FYN (102126878): tyrosine-protein kinase Fyn isoform X1 [K05703; EC 2.7.10.2]
- VAV3 (101865181): guanine nucleotide exchange factor VAV3 isoform X6 [K05730]
- VAV1 (101867234): proto-oncogene vav isoform X1 [K05730]
- VAV2 (102137531): guanine nucleotide exchange factor VAV2 isoform X1 [K05730]
- LYN (102118154): tyrosine-protein kinase Lyn isoform X2 [K05854; EC 2.7.10.2]
- SYK (102145713): tyrosine-protein kinase SYK isoform X1 [K05855; EC 2.7.10.2]
- PLCG2 (102117471): 1-phosphatidylinositol 4,5-bisphosphate phosphodiesterase gamma-2 isoform X1 [K05859; EC 3.1.4.11]
- PDPK1 (101866379): 3-phosphoinositide-dependent protein kinase 1 isoform X1 [K06276; EC 2.7.11.1]
- 102118733: putative V-set and immunoglobulin domain-containing-like protein IGHV4OR15-8 [K06856]
- 102122532: immunoglobulin heavy variable 4-4 [K06856]
- 102124047: uncharacterized protein LOC102124047 [K06856]
- 102124737: putative V-set and immunoglobulin domain-containing-like protein IGHV4OR15-8 [K06856]
- 102125506: putative V-set and immunoglobulin domain-containing-like protein IGHV4OR15-8 [K06856]
- 102127638: putative V-set and immunoglobulin domain-containing-like protein IGHV4OR15-8 [K06856]
- 102128954: putative V-set and immunoglobulin domain-containing-like protein IGHV4OR15-8 [K06856]
- 102129333: putative V-set and immunoglobulin domain-containing-like protein IGHV4OR15-8 [K06856]
- 102132406: putative V-set and immunoglobulin domain-containing-like protein IGHV4OR15-8 [K06856]
- 102135686: putative V-set and immunoglobulin domain-containing-like protein IGHV4OR15-8 [K06856]
- 102136084: uncharacterized LOC102136084 [K06856]
- 102136483: uncharacterized LOC102136483 [K06856]
- 102136874: putative V-set and immunoglobulin domain-containing-like protein IGHV4OR15-8 [K06856]
- 102137633: putative V-set and immunoglobulin domain-containing-like protein IGHV4OR15-8 [K06856]
- 102139130: putative V-set and immunoglobulin domain-containing-like protein IGHV4OR15-8 [K06856]
- 102140263: uncharacterized LOC102140263 [K06856]
- 102141453: uncharacterized LOC102141453 [K06856]
- 107128638: immunoglobulin heavy chain [K06856]
- 107130290: uncharacterized protein LOC107130290 [K06856]
- 123574606: uncharacterized protein LOC123574606 [K06856]
- 135971582: immunoglobulin heavy chain [K06856]
- LCP2 (102132302): lymphocyte cytosolic protein 2 [K07361]
- LAT (102143768): linker for activation of T-cells family member 1 isoform X1 [K07362]
- BTK (102123534): Bruton tyrosine kinase [K07370; EC 2.7.10.2]
- KRAS (102131483): GTPase KRas isoform X1 [K07827]
- NRAS (102137913): GTPase NRas [K07828]
- RAC2 (102137056): ras-related C3 botulinum toxin substrate 2 [K07860]
- RAC3 (102143597): ras-related C3 botulinum toxin substrate 3 isoform X1 [K07861]
- FCER1G (102120026): high affinity immunoglobulin epsilon receptor subunit gamma [K07983]
- FCER1A (102128482): high affinity immunoglobulin epsilon receptor subunit alpha [K08089]
- MS4A2 (102127416): high affinity immunoglobulin epsilon receptor subunit beta [K08090]
- GAB2 (102121794): GRB2-associated-binding protein 2 isoform X1 [K08091]
- 102142596: cytosolic phospholipase A2 gamma isoform X1 [K16342; EC 3.1.1.4]
- 102143026: bifunctional peptidase and (3S)-lysyl hydroxylase JMJD7 isoform X19 [K16342; EC 3.1.1.4]
- PLA2G4A (102143695): cytosolic phospholipase A2 isoform X1 [K16342; EC 3.1.1.4]
- PLA2G4E (102143812): cytosolic phospholipase A2 epsilon isoform X4 [K16342; EC 3.1.1.4]
- PLA2G4D (102144463): cytosolic phospholipase A2 delta [K16342; EC 3.1.1.4]
- PLA2G4F (102146081): cytosolic phospholipase A2 zeta isoform X1 [K16342; EC 3.1.1.4]
- ALOX5AP (102132235): arachidonate 5-lipoxygenase-activating protein [K20735]
